A KEGG organism pathway
Organism: Mucilaginibacter ginkgonis (Prokaryotes > Bacteria > Bacteroidota > Mucilaginibacter)
The steps and any description are KEGG's general ones. This genome's genes are matched to them by orthology.

[Reactions]
* L-Alanine <=> D-Alanine (R00401, EC 5.1.1.1). Catalysed by Alr-MurF fusion protein: GO620_005730.
* D-Alanine => D-Alanyl-D-alanine. ATP + 2 D-Alanine <=> ADP + Orthophosphate + D-Alanyl-D-alanine (R01150, EC 6.3.2.4). Catalysed by D-alanine-D-alanine ligase: GO620_007005.
* L-Aspartate <=> D-Aspartate (R00491, EC 5.1.1.13). Catalysed by aspartate racemase: GO620_010525.
* D-Glutamine => D-Glutamate. D-Glutamine + H2O <=> D-Glutamate + Ammonia (R01579, EC 3.5.1.2). Catalysed by phosphoribosylformylglycinamidine synthase subunit PurQ / glutaminase: purQ (GO620_011555).
* D-Glutamate => UDP-N-acetylmuramoyl-L-alanyl-D-glutamate. ATP + UDP-N-acetylmuramoyl-L-alanine + D-Glutamate <=> ADP + Orthophosphate + UDP-N-acetylmuramoyl-L-alanyl-D-glutamate (R02783, EC 6.3.2.9). Catalysed by UDP-N-acetylmuramoylalanine--D-glutamate ligase: murD (GO620_010480).
* N-Acetyl-D-glutamate <=> N-Acetyl-L-glutamate (R13097, EC 5.1.1.25). Catalysed by L-Ala-D/L-Glu epimerase / N-acetyl-D-glutamate racemase: GO620_004155, GO620_016310.
* L-Glutamate <=> D-Glutamate (R00260, EC 5.1.1.3). Catalysed by glutamate racemase: murI (GO620_009745); alanine/glutamate racemase: GO620_014310.
* LL-2,6-Diaminoheptanedioate <=> meso-2,6-Diaminoheptanedioate (R02735, EC 5.1.1.7). Catalysed by diaminopimelate epimerase: GO620_014715.
* meso-2,6-Diaminoheptanedioate => L-Lysine. meso-2,6-Diaminoheptanedioate <=> L-Lysine + CO2 (R00451, EC 4.1.1.20). Catalysed by diaminopimelate decarboxylase: GO620_001910, lysA (GO620_004945).

Name of this pathway: D-Amino acid metabolism - Mucilaginibacter ginkgonis
KEGG pathway mgik00470
Class: Metabolism > Metabolism of other amino acids
